Organism: Punica granatum
Source: MapMan bin assignment (PLAZA 5.0)

Genes assigned to this bin (1):
- PGR142G2954

MapMan bin: Protein biosynthesis > mRNA quality control > NMD Nonsense-Mediated Decay > SMG1C protein kinase complex > kinase component SMG1
Identifier: 17.3.2.2.1
Parent bin: Protein biosynthesis > mRNA quality control > NMD Nonsense-Mediated Decay > SMG1C protein kinase complex
